Organism: Eragrostis curvula
Source: MapMan bin assignment (PLAZA 5.0)

Phase (11):
EJB05_02004, EJB05_03056, EJB05_06777, EJB05_18641, EJB05_29860, EJB05_29894, EJB05_31760, EJB05_44646, EJB05_52143, EJB05_56005, EJB05_56780

Transfer phase (13):
EJB05_02612 EJB05_06880 EJB05_17164 EJB05_18322 EJB05_28703 EJB05_42072 EJB05_44829 EJB05_44846 EJB05_46266 EJB05_46297 EJB05_46298 EJB05_50565 EJB05_51309

MapMan bin: Coenzyme metabolism > iron-sulfur cluster assembly machinery > plastidial SUF system
Identifier: 7.11.1
Parent bin: Coenzyme metabolism > iron-sulfur cluster assembly machinery
Child terms with annotated genes: Coenzyme metabolism > iron-sulfur cluster assembly machinery > plastidial SUF system > assembly phase (11); Coenzyme metabolism > iron-sulfur cluster assembly machinery > plastidial SUF system > transfer phase (13)
